CD244
Organism: Gallus gallus

Ligands in cell-cell communication lists:
CD244: listed by ConnectomeDB2025; inferred from the human pair; PMID 25799045
CD48: listed by ConnectomeDB2025; inferred from the human pair; PMID 15870174